Subunit: PRRT4
Organism: Homo sapiens

Predicted complexes listed under this subunit:
PRRT4, CEACAM8, ZPLD1 [hu.MAP3]
PRRT4, CEACAM8, KLHDC9, ZPLD1 [hu.MAP3]